Mineral absorption - Heterocephalus glaber (naked mole-rat)
KEGG pathway hgl04978
Organism: Heterocephalus glaber (naked mole-rat) (Eukaryotes > Animals > Mammals > Rodents)
The steps and any description are KEGG's general ones. This genome's genes are matched to them by orthology.
Class: Organismal Systems > Digestive system

[Interactions and regulation (reference wiring, genes placed by orthology)]
  Key: -> activation, -| inhibition, => induced expression, =| repressed expression, --- binding, -+- dissociation, ..> indirect effect, -/- lost interaction, ... state change.
  Calcitriol --- Vdr
  Vdr => Slc34a2/Slc34a3/Slc34a1; Trpv6; S100g; Atp2b4 group (Atp2b4, Atp2b2, Atp2b3, Atp2b1); Slc8a3/Slc8a2/Slc8a1
  Calcium cation --- S100g
  S100g -+- Calcium cation
  Copper --- Mt1e/101701172 [MT1_2]
  Mt1e/101701172 [MT1_2] --- Zinc cation
  Slc40a1 --- Hephl1/Heph
  Fe3+ --- Tf/LOC101718231
  Copper --- Atox1

[Genes]
  Hmox1 (101708868): heme oxygenase 1 [K00510; EC 1.14.14.18]
  Fth1 (101723628): ferritin heavy chain 1 [K00522; EC 1.16.3.1]
  106007745: ferritin heavy chain-like [K00522; EC 1.16.3.1]
  Atp1a1 (101697634): ATPase Na+/K+ transporting subunit alpha 1 [K01539; EC 7.2.2.13]
  Atp1a4 (101721060): ATPase Na+/K+ transporting subunit alpha 4 [K01539; EC 7.2.2.13]
  Atp1a3 (101721146): ATPase Na+/K+ transporting subunit alpha 3 [K01539; EC 7.2.2.13]
  Atp1a2 (101721770): ATPase Na+/K+ transporting subunit alpha 2 [K01539; EC 7.2.2.13]
  Atp1b3 (101697891): ATPase Na+/K+ transporting subunit beta 3 [K01540]
  Atp1b1 (101701102): ATPase Na+/K+ transporting subunit beta 1 [K01540]
  Atp1b2 (101701421): ATPase Na+/K+ transporting subunit beta 2 [K01540]
  Atp1b4 (101709990): ATPase Na+/K+ transporting family member beta 4 [K01540]
  Trpv6 (101717032): transient receptor potential cation channel subfamily V member 6 [K04975]
  Trpm6 (101707911): transient receptor potential cation channel subfamily M member 6 [K04981; EC 2.7.11.1]
  Trpm7 (101709993): transient receptor potential cation channel subfamily M member 7 [K04982; EC 2.7.11.1]
  Clcn2 (101708110): chloride channel 2 [K05011]
  Slc6a19 (101706596): solute carrier family 6 member 19 [K05334]
  Slc8a3 (101700465): solute carrier family 8 member A3 [K05849]
  Slc8a2 (101708998): solute carrier family 8 member A2 [K05849]
  Slc8a1 (101711105): solute carrier family 8 member A1 [K05849]
  Atp2b4 (101699650): ATPase plasma membrane Ca2+ transporting 4 [K05850; EC 7.2.2.10]
  Atp2b2 (101707619): ATPase plasma membrane Ca2+ transporting 2 [K05850; EC 7.2.2.10]
  Atp2b3 (101713508): ATPase plasma membrane Ca2+ transporting 3 [K05850; EC 7.2.2.10]
  Atp2b1 (101725886): ATPase plasma membrane Ca2+ transporting 1 [K05850; EC 7.2.2.10]
  Atox1 (101697402): copper chaperone [K07213]
  Cybrd1 (101701182): cytochrome b reductase 1 [K08370; EC 7.2.1.3]
  Vdr (101710294): vitamin D (1,25- dihydroxyvitamin D3) receptor [K08539]
  Slc9a3 (101700748): solute carrier family 9 member A3 [K12040]
  Ftl (101714614): ferritin light chain [K13625]
  106009954: ferritin light chain 1-like [K13625]
  Slc26a3 (101701069): solute carrier family 26 (chloride anion exchanger), member 3 [K14078]
  Slc5a1 (101710047): solute carrier family 5 member 1 [K14158]
  101712699: sodium/glucose cotransporter 1-like [K14158]
  Slc46a1 (101706680): MFS transporter, PCFT/HCP family, solute carrier family 46 (folate transporter), member 1 [K14613]
  Slc34a2 (101698598): solute carrier family 34 member 2 [K14683]
  Slc34a3 (101713460): solute carrier family 34 member 3 [K14683]
  Slc34a1 (101721402): solute carrier family 34 member 1 [K14683]
  Slc40a1 (101705673): solute carrier family 40 (iron-regulated transporter), member 1 [K14685]
  Slc31a1 (101710437): solute carrier family 31 (copper transporter), member 1 [K14686]
  Slc30a1 (101706389): solute carrier family 30 (zinc transporter), member 1 [K14688]
  Slc26a6 (101721623): solute carrier family 26 (sulfate anion transporter), member 6 [K14704]
  Slc26a9 (101701213): solute carrier family 26 (sulfate anion transporter), member 9 [K14706]
  Slc39a4 (101718493): solute carrier family 39 (zinc transporter), member 4 [K14710]
  S100g (101704081): S100 calcium binding protein G [K14734]
  Hephl1 (101708132): hephaestin like 1 [K14735; EC 1.16.3.1]
  Heph (101710829): hephaestin [K14735; EC 1.16.3.1]
  LOC101718231 (101718231): inhibitor of carbonic anhydrase-like [K14736]
  Tf (101719398): serotransferrin [K14736]
  Steap1 (101702977): STEAP family member 1 [K14737; EC 1.16.1.-]
  Steap2 (101701450): STEAP2 metalloreductase [K14738; EC 1.16.1.-]
  101701172: metallothionein-1E [K14739]
  Mt1e (101701546): metallothionein 1E [K14739]
  Atp7b (101712944): ATPase copper transporting beta [K17686; EC 7.2.2.8]
  Atp7a (101715343): ATPase copper transporting alpha [K17686; EC 7.2.2.8]
  Slc11a2 (101723788): solute carrier family 11 member 2 [K21398]
  Hmox2 (101718879): heme oxygenase 2 [K21418; EC 1.14.14.18]
